Organism: Setaria italica
Source: MapMan bin assignment (PLAZA 5.0)

Genes assigned to this bin (1):
- Seita.9G484200

MapMan bin: Protein translocation > nucleus > nucleocytoplasmic transport > nuclear pore complex (NPC) > outer ring > scaffold nucleoporin (NUP133)
Identifier: 23.5.1.1.1.3
Parent bin: Protein translocation > nucleus > nucleocytoplasmic transport > nuclear pore complex (NPC) > outer ring
